Organism: Falsigemmobacter faecalis. Proteins placed by automatic annotation (unreviewed entries).

Member: tRNA (guanine(46)-N(7))-methyltransferase (EC 2.1.1.33). Genes: trmB (EG244_00115, A0A3P3DWN9)
  guanosine(46) in tRNA + S-adenosyl-L-methionine = N(7)-methylguanosine(46) in tRNA + S-adenosyl-L-homocysteine [RHEA:42708]

Pathway: N(7)-methylguanine-tRNA biosynthesis (trna modification) in Falsigemmobacter faecalis.
